Phospholipid metabolism in Thalassovita taeanensis

Class: Lipid metabolism. Proteins placed by automatic annotation (unreviewed entries).

Member: acyl phosphate:glycerol-3-phosphate acyltransferase (EC 2.3.1.275). Genes: plsY (SAMN04488092_102261, A0A1H9ATZ0)
  an acyl phosphate + sn-glycerol 3-phosphate = a 1-acyl-sn-glycero-3-phosphate + phosphate [RHEA:34075]
Member: phosphate acyltransferase (EC 2.3.1.274). Genes: plsX (SAMN04488092_10188, A0A1H8YTC6)
  a fatty acyl-[ACP] + phosphate = an acyl phosphate + holo-[ACP] [RHEA:42292]
